# Mycobacterium canettii CIPT 140070017

Carbohydrate-active enzymes of this genome, by CAZy family (locus or protein name [GenBank protein]).
Taxonomy ID: 1205677
Lineage: cellular organisms; Bacteria; Bacillati; Actinomycetota; Actinomycetes; Mycobacteriales; Mycobacteriaceae; Mycobacterium; Mycobacterium tuberculosis complex; Mycobacterium canetti
Glycoside Hydrolases (GH) in 30 proteins; GlycosylTransferases (GT) in 45 proteins; Carbohydrate Esterases (CE) in 16 proteins; Carbohydrate-Binding Modules (CBM) in 6 proteins

GH3 (2): BN45_10207 (BglS) [CCK62260.1]; BN45_10262 (LpqI) [CCK62314.1]
GH5 (1): BN45_60085 [CCK65281.1]
GH6 (1): BN45_10070 (CelA) [CCK62131.1]
GH13 (4): BN45_10143 (TreS) [CCK62200.1]; BN45_30409 (GlgE) [CCK63471.1]; BN45_40040 (TreY) [CCK63711.1]; BN45_50855 (AglA) [CCK64658.1]
GH15 (1): BN45_50778 [CCK64587.1]
GH16 (1): BN45_10346 [CCK62389.1]
GH38 (1): BN45_10742 (fragment) [CCK62750.1]
GH57 (1): BN45_60008 [CCK65215.1]
GH65 (2): BN45_50285 (OtsB) [CCK64140.1]; BN45_70044 [CCK65609.1]
GH76 (1): BN45_10407 [CCK62441.1]
GH77 (1): BN45_50038 (MalQ) [CCK63923.1]
GH92 (1): BN45_10657 [CCK62671.1]
GH183 (2): BN45_50006 [CCK63896.1]; BN45_110065 [CCK65943.1]
GHnc (8): BN45_110275 [CCK66133.1]; BN45_30056 (LpqU) [CCK63154.1]; BN45_30293 [CCK63367.1]; BN45_50150 (RpfC) [CCK64022.1]; BN45_50762 (RpfD) [CCK64573.1]; BN45_50829 (RpfE) [CCK64635.1]; BN45_20158 (RpfA) [CCK62995.1]; BN45_50913 [CCK64709.1]
GT1 (5): BN45_30631 [CCK63669.1]; BN45_51371 [CCK65134.1]; BN45_30633 [CCK63671.1]; BN45_51375 [CCK65137.1]; BN45_51120 [CCK64904.1]
GT2 (15): BN45_60297 [CCK65477.1]; BN45_110169 (GlfT) [CCK66041.1]; BN45_30619 [CCK63659.1]; BN45_30632 (WbbL) [CCK63670.1]; BN45_110148 [CCK66020.1]; BN45_110144 (GlfT) [CCK66016.1]; BN45_10797 [CCK62797.1]; BN45_30621 [CCK63661.1]; BN45_51370 [CCK65133.1]; BN45_100143 [CCK65862.1]; BN45_10606 (fragment) [CCK62621.1]; BN45_30602 [CCK63644.1]; BN45_30624 [CCK63663.1]; BN45_50347 (PpM) [CCK64198.1]; BN45_30626 (fragment) [CCK63665.1]
GT4 (8): BN45_50008 [CCK63898.1]; BN45_10536 (MshA) [CCK62559.1]; BN45_51003 (PimA) [CCK64795.1]; BN45_60009 [CCK65216.1]; BN45_50513 [CCK64350.1]; BN45_30274 [CCK63348.1]; BN45_10247 [CCK62300.1]; BN45_10624 (PimB) [CCK62639.1]
GT20 (1): BN45_70153 (OtsA) [CCK65708.1]
GT28 (1): BN45_50479 (MurG) [CCK64319.1]
GT35 (1): BN45_30410 (GlgP) [CCK63472.1]
GT39 (1): BN45_30034 [CCK63134.1]
GT51 (2): BN45_10057 [CCK62118.1]; BN45_110037 (PonA) [CCK65917.1]
GT53 (3): BN45_110155 (EmbC) [CCK66027.1]; BN45_110156 (EmbA) [CCK66028.1]; BN45_110157 (EmbB) [CCK66029.1]
GT81 (1): BN45_30270 [CCK63344.1]
GT83 (1): BN45_40105 [CCK63772.1]
GT85 (1): BN45_110154 [CCK66026.1]
GT87 (2): BN45_50506 [CCK64343.1]; BN45_30217 (PimE) [CCK63295.1]
GT89 (1): BN45_110166 [CCK66038.1]
GT119 (2): BN45_50481 (FtsW) [CCK64320.1]; BN45_10021 (RodA) [CCK62085.1]
CE1 (6): BN45_20254 (fragment) [CCK63074.1]; BN45_20252 (fragment) [CCK63073.1]; BN45_10146 (FbpC) [CCK62203.1]; BN45_50153 (FbpB) [CCK64024.1]; BN45_110164 (FbpD) [CCK66036.1]; BN45_110165 (FbpA) [CCK66037.1]
CE4 (1): BN45_30138 [CCK63224.1]
CE5 (6): BN45_70108 (CuT) [CCK65668.1]; BN45_110083 [CCK65960.1]; BN45_70109 (CuT) [CCK65669.1]; BN45_50637 (CuT) [CCK64465.1]; BN45_50012 [CCK63901.1]; BN45_50259 (CfP) [CCK64116.1]
CE9 (1): BN45_60376 (NagA) [CCK65552.1]
CE14 (2): BN45_30125 (McA) [CCK63212.1]; BN45_30230 (MshB) [CCK63308.1]
CBM2 (1): BN45_50263 [CCK64120.1]
CBM13 (1): BN45_30510 [CCK63560.1]
CBM48+GH13 (3): BN45_40039 (TreZ) [CCK63710.1]; BN45_30408 (GlgB) [CCK63470.1]; BN45_40041 (TreX) [CCK63712.1]
CBM50+CBM50+CBM50 (1): BN45_30358 [CCK63430.1]